A KEGG organism pathway
Organism: Burkholderia orbicola (Prokaryotes > Bacteria > Betaproteobacteria > Burkholderia)
Projected from a reference pathway through KEGG orthologs, so not all of it need apply to this organism.

## Reaction sequence 1 (genes listed for only part of it)
Step 1: GTP => Formamidopyrimidine nucleoside triphosphate. GTP + H2O <=> Formamidopyrimidine nucleoside triphosphate (R00428, EC 3.5.4.16). Catalysed by GTP cyclohydrolase IA: Bcenmc03_4480, Bcenmc03_6827; GTP cyclohydrolase IB: Bcenmc03_3647, Bcenmc03_4937.
Step 2: Formamidopyrimidine nucleoside triphosphate => 2,5-Diaminopyrimidine nucleoside triphosphate. Formamidopyrimidine nucleoside triphosphate + H2O <=> 2,5-Diaminopyrimidine nucleoside triphosphate + Formate (R05046, EC 3.5.4.16). Catalysed by GTP cyclohydrolase IA: Bcenmc03_4480, Bcenmc03_6827; GTP cyclohydrolase IB: Bcenmc03_3647, Bcenmc03_4937.
Step 3: 2,5-Diaminopyrimidine nucleoside triphosphate <=> 2,5-Diamino-6-(5'-triphosphoryl-3',4'-trihydroxy-2'-oxopentyl)-amino-4-oxopyrimidine (R05048, EC 3.5.4.16). Catalysed by GTP cyclohydrolase IA: Bcenmc03_4480, Bcenmc03_6827; GTP cyclohydrolase IB: Bcenmc03_3647, Bcenmc03_4937.
Step 4: 2,5-Diamino-6-(5'-triphosphoryl-3',4'-trihydroxy-2'-oxopentyl)-amino-4-oxopyrimidine => 7,8-Dihydroneopterin 3'-triphosphate. 7,8-Dihydroneopterin 3'-triphosphate + H2O <=> 2,5-Diamino-6-(5'-triphosphoryl-3',4'-trihydroxy-2'-oxopentyl)-amino-4-oxopyrimidine (R04639, EC 3.5.4.16). Catalysed by GTP cyclohydrolase IA: Bcenmc03_4480, Bcenmc03_6827; GTP cyclohydrolase IB: Bcenmc03_3647, Bcenmc03_4937.
Step 5: 7,8-Dihydroneopterin 3'-triphosphate => Dihydroneopterin phosphate. 7,8-Dihydroneopterin 3'-triphosphate + H2O <=> Dihydroneopterin phosphate + Diphosphate (R04638, EC 3.6.1.67). Catalysed by dihydroneopterin triphosphate diphosphatase: Bcenmc03_2751.
Step 6: Dihydroneopterin phosphate => 7,8-Dihydroneopterin. Reaction R04621. No gene is listed for this step.
Step 7: 7,8-Dihydroneopterin => 6-(Hydroxymethyl)-7,8-dihydropterin. 7,8-Dihydroneopterin <=> Glycolaldehyde + 6-(Hydroxymethyl)-7,8-dihydropterin (R03504, EC 4.1.2.25). Catalysed by 7,8-dihydroneopterin aldolase/epimerase/oxygenase: Bcenmc03_2999, Bcenmc03_5132.
Step 8: 6-(Hydroxymethyl)-7,8-dihydropterin => 6-Hydroxymethyl-7,8-dihydropterin diphosphate. ATP + 6-(Hydroxymethyl)-7,8-dihydropterin <=> AMP + 6-Hydroxymethyl-7,8-dihydropterin diphosphate (R03503, EC 2.7.6.3). Catalysed by 2-amino-4-hydroxy-6-hydroxymethyldihydropteridine diphosphokinase: Bcenmc03_0726.
Step 9: From the product of step 7: 6-(Hydroxymethyl)-7,8-dihydropterin => Dihydropteroate. 6-(Hydroxymethyl)-7,8-dihydropterin + 4-Aminobenzoate <=> Dihydropteroate + H2O (R03066, EC 2.5.1.15). Catalysed by dihydropteroate synthase: Bcenmc03_1269.
Step 10: From the product of step 8: 6-Hydroxymethyl-7,8-dihydropterin diphosphate => Dihydropteroate. 6-Hydroxymethyl-7,8-dihydropterin diphosphate + 4-Aminobenzoate <=> Diphosphate + Dihydropteroate (R03067, EC 2.5.1.15). Catalysed by dihydropteroate synthase: Bcenmc03_1269.
Step 11: Dihydropteroate => Dihydrofolate. ATP + Dihydropteroate + L-Glutamate <=> ADP + Orthophosphate + Dihydrofolate (R02237, EC 6.3.2.12, 6.3.2.17). Catalysed by dihydrofolate synthase / folylpolyglutamate synthase: Bcenmc03_3566.
Step 12: Dihydrofolate <=> Tetrahydrofolate. Tetrahydrofolate + NAD+ <=> Dihydrofolate + NADH + H+ (R00936, EC 1.5.1.3). Catalysed by dihydrofolate reductase: Bcenmc03_1041. Alternatively: Tetrahydrofolate + NADP+ <=> Dihydrofolate + NADPH + H+ (R00939, EC 1.5.1.3). Catalysed by dihydrofolate reductase: Bcenmc03_1041.

## Reaction sequence 2
Step 1: GTP => Formamidopyrimidine nucleoside triphosphate. Reaction R00428 (Bcenmc03_4480, Bcenmc03_6827, Bcenmc03_3647, Bcenmc03_4937), as in step 1 of reaction sequence 1.
Step 2: Formamidopyrimidine nucleoside triphosphate => 2,5-Diaminopyrimidine nucleoside triphosphate. Reaction R05046 (Bcenmc03_4480, Bcenmc03_6827, Bcenmc03_3647, Bcenmc03_4937), as in step 2 of reaction sequence 1.
Step 3: 2,5-Diaminopyrimidine nucleoside triphosphate => 2,5-Diamino-6-(5'-triphosphoryl-3',4'-trihydroxy-2'-oxopentyl)-amino-4-oxopyrimidine. Reaction R05048 (Bcenmc03_4480, Bcenmc03_6827, Bcenmc03_3647, Bcenmc03_4937), as in step 3 of reaction sequence 1.
Step 4: 2,5-Diamino-6-(5'-triphosphoryl-3',4'-trihydroxy-2'-oxopentyl)-amino-4-oxopyrimidine => 7,8-Dihydroneopterin 3'-triphosphate. Reaction R04639 (Bcenmc03_4480, Bcenmc03_6827, Bcenmc03_3647, Bcenmc03_4937), as in step 4 of reaction sequence 1.
Step 5: 7,8-Dihydroneopterin 3'-triphosphate => 6-Carboxy-5,6,7,8-tetrahydropterin. 7,8-Dihydroneopterin 3'-triphosphate + H2O <=> 6-Carboxy-5,6,7,8-tetrahydropterin + Acetaldehyde + Triphosphate (R09959, EC 4.1.2.50). Catalysed by 6-pyruvoyltetrahydropterin/6-carboxytetrahydropterin synthase: Bcenmc03_3133, Bcenmc03_4938.
Step 6: 6-Carboxy-5,6,7,8-tetrahydropterin => 7-Carboxy-7-carbaguanine. 6-Carboxy-5,6,7,8-tetrahydropterin <=> 7-Carboxy-7-carbaguanine + Ammonia (R10002, EC 4.3.99.3). Catalysed by 7-carboxy-7-deazaguanine synthase: Bcenmc03_3134.
Step 7: 7-Carboxy-7-carbaguanine => 7-Cyano-7-carbaguanine. 2 ATP + Ammonia + 7-Carboxy-7-carbaguanine <=> 2 AMP + 2 Diphosphate + 7-Cyano-7-carbaguanine (R09978, EC 6.3.4.20). Catalysed by 7-cyano-7-deazaguanine synthase: Bcenmc03_3135.
Step 8: 7-Cyano-7-carbaguanine => 7-Aminomethyl-7-carbaguanine. 7-Aminomethyl-7-carbaguanine + 2 NADP+ <=> 7-Cyano-7-carbaguanine + 2 NADPH + 2 H+ (R07605, EC 1.7.1.13). Catalysed by 7-cyano-7-deazaguanine reductase: Bcenmc03_2764.

## Further reactions
- GTP => 2,5-Diamino-6-(5-phospho-D-ribosylamino)pyrimidin-4(3H)-one. GTP + 4 H2O <=> Formate + 2,5-Diamino-6-(5-phospho-D-ribosylamino)pyrimidin-4(3H)-one + 2 Orthophosphate (R00425, EC 3.5.4.25). Catalysed by GTP cyclohydrolase II: Bcenmc03_5551; 3,4-dihydroxy 2-butanone 4-phosphate synthase / GTP cyclohydrolase II: Bcenmc03_0919.
- 7,8-Dihydroneopterin 3'-triphosphate => 6-Pyruvoyltetrahydropterin. 7,8-Dihydroneopterin 3'-triphosphate <=> 6-Pyruvoyltetrahydropterin + Triphosphate (R04286, EC 4.2.3.12). Catalysed by 6-pyruvoyltetrahydropterin/6-carboxytetrahydropterin synthase: Bcenmc03_3133, Bcenmc03_4938.
- 7,8-Dihydroneopterin => 7,8-Dihydroxanthopterin. 7,8-Dihydroneopterin + Oxygen <=> 7,8-Dihydroxanthopterin + Formate + Glycolaldehyde (R11037, EC 1.13.11.81). Catalysed by 7,8-dihydroneopterin aldolase/epimerase/oxygenase: Bcenmc03_2999, Bcenmc03_5132.
- 7,8-Dihydroneopterin <=> 7,8-Dihydromonapterin (R11073, EC 5.1.99.8). Catalysed by 7,8-dihydroneopterin aldolase/epimerase/oxygenase: Bcenmc03_2999, Bcenmc03_5132.
- Dihydrofolate <=> Folate. Dihydrofolate + NAD+ <=> Folate + NADH + H+ (R02235, EC 1.5.1.3). Catalysed by dihydrofolate reductase: Bcenmc03_1041.
- Folate => Tetrahydrofolate. Tetrahydrofolate + 2 NAD+ <=> Folate + 2 NADH + 2 H+ (R00937, EC 1.5.1.3). Catalysed by dihydrofolate reductase: Bcenmc03_1041.
- Tetrahydrofolate <=> THF-L-glutamate. ATP + Tetrahydrofolate + L-Glutamate <=> ADP + Orthophosphate + THF-L-glutamate (R00942, EC 6.3.2.17). Catalysed by dihydrofolate synthase / folylpolyglutamate synthase: Bcenmc03_3566.
- Folate => Tetrahydrofolate. Tetrahydrofolate + 2 NADP+ <=> Folate + 2 NADPH + 2 H+ (R00940, EC 1.5.1.3). Catalysed by dihydrofolate reductase: Bcenmc03_1041.
- Dihydrofolate <=> Folate. Dihydrofolate + NADP+ <=> Folate + NADPH + H+ (R02236, EC 1.5.1.3). Catalysed by dihydrofolate reductase: Bcenmc03_1041.
- Tetrahydrobiopterin => 4a-Hydroxytetrahydrobiopterin. L-Phenylalanine + Tetrahydrobiopterin + Oxygen <=> L-Tyrosine + 4a-Hydroxytetrahydrobiopterin (R07211, EC 1.14.16.1). Catalysed by phenylalanine-4-hydroxylase: Bcenmc03_0096.
- 4a-Hydroxytetrahydrobiopterin => Dihydrobiopterin. 4a-Hydroxytetrahydrobiopterin <=> Dihydrobiopterin + H2O (R04734, EC 4.2.1.96). Catalysed by 4a-hydroxytetrahydrobiopterin dehydratase: Bcenmc03_0095.
- 7,8-Dihydrobiopterin => Tetrahydrobiopterin. Tetrahydrobiopterin + NADP+ <=> 7,8-Dihydrobiopterin + NADPH + H+ (R11765, EC 1.5.1.3). Catalysed by dihydrofolate reductase: Bcenmc03_1041.
- Chorismate => 4-Amino-4-deoxychorismate. Chorismate + L-Glutamine <=> 4-Amino-4-deoxychorismate + L-Glutamate (R01716, EC 2.6.1.85). Catalysed by para-aminobenzoate synthetase / 4-amino-4-deoxychorismate lyase: Bcenmc03_0723.
- 4-Amino-4-deoxychorismate => 4-Aminobenzoate. 4-Amino-4-deoxychorismate <=> 4-Aminobenzoate + Pyruvate (R05553, EC 4.1.3.38). Catalysed by para-aminobenzoate synthetase / 4-amino-4-deoxychorismate lyase: Bcenmc03_0723.
- THF-polyglutamate <=> THF-polyglutamate. ATP + THF-polyglutamate(n) + L-Glutamate <=> ADP + Orthophosphate + THF-polyglutamate(n+1) (R04241, EC 6.3.2.17). Catalysed by dihydrofolate synthase / folylpolyglutamate synthase: Bcenmc03_3566.

## Other genes on the map
- Bcenmc03_1068: molybdenum cofactor biosynthesis protein
- Bcenmc03_7063: molybdenum cofactor biosynthesis protein
- Bcenmc03_2667: molybdenum cofactor biosynthesis protein

The pathway described above: Folate biosynthesis - Burkholderia orbicola
KEGG pathway bcm00790
Class: Metabolism > Metabolism of cofactors and vitamins

## Modules complete in this genome
- Tetrahydrofolate biosynthesis, GTP => THF (M00126)
- PreQ1 biosynthesis, GTP => 7-Aminomethyl-7-deazaguanine (M00988)
